# Flot2
Organism: Mus musculus (translated from human by orthology)
Evidence: text mining, prediction, high-throughput screens or automatic expansion of pathway diagrams; not curated as such by hand
Identifier: Q60634
Protein name: Flotillin-2

Text-mined or predicted regulation:
Tp53 (Cellular tumor antigen p53) induces transcription of Flot2 [ExTRI; PMID 18296650]
Tp63 (Tumor protein 63) induces transcription of Flot2 [ExTRI; PMID 18296650]
Transcription factors without a cited paper, each regulates transcription of Flot2: Cebpa, Ctcf, E2f4, Fos, Mitf [PAZAR, DoRothEA confidence D]; Myc [RegNetwork, TRED, DoRothEA confidence D]; Relb [ReMap, DoRothEA confidence D]